5-methoxycarbonylmethyl-2-thiouridine-tRNA biosynthesis in Rhinopithecus bieti

Class: tRNA modification. Proteins placed by automatic annotation (unreviewed entries).

Member: tRNA carboxymethyluridine synthase (EC 2.3.1.311). Genes: ENSRBIG00000029829.1 (A0A2K6KKP1)
  uridine(34) in tRNA + acetyl-CoA + S-adenosyl-L-methionine + H2O = 5-(carboxymethyl)uridine(34) in tRNA + 5'-deoxyadenosine + L-methionine + CoA + 2 H(+) [RHEA:61020]
Other members. Genes: ENSRBIG00000028678.1 (A0A2K6KEA9), CTU1 (A0A2K6L5Q1), ENSRBIG00000034570.1 (A0A2K6LCB7), ENSRBIG00000034727.1 (A0A2K6LD87), ENSRBIG00000035292.1 (A0A2K6LGN1), URM1 (A0A2K6MG60), ENSRBIG00000042707.1 (A0A2K6MRG8), CTU2 (A0A2K6N6J3)
